# Cyanoamino acid metabolism - Providencia vermicola
KEGG pathway pvc00460
Organism: Providencia vermicola (Prokaryotes > Bacteria > Enterobacteria > Providencia)
Genes are placed on KEGG's reference pathway by orthology. The organism may not use every step.
Class: Metabolism > Metabolism of other amino acids

Reactions:
  L-Aspartate => L-Asparagine. ATP + L-Aspartate + Ammonia <=> AMP + Diphosphate + L-Asparagine (R00483, EC 6.3.1.1). Catalysed by aspartate--ammonia ligase: G3341_00195.
  L-Asparagine => L-Aspartate. L-Asparagine + H2O <=> L-Aspartate + Ammonia (R00485, EC 3.5.1.1). Catalysed by L-asparaginase: ansA (G3341_09770), ansB (G3341_14240); L-asparaginase / beta-aspartyl-peptidase: G3341_02065.
  3-Cyano-L-alanine => gamma-Glutamyl-beta-cyanoalanine. 3-Cyano-L-alanine + L-Glutamate <=> gamma-Glutamyl-beta-cyanoalanine + H2O (R03970, EC 2.3.2.2). Catalysed by gamma-glutamyltranspeptidase / glutathione hydrolase: ggt (G3341_03385).
  3-Aminopropiononitrile => gamma-Glutamyl-beta-aminopropiononitrile. 3-Aminopropiononitrile + L-Glutamate <=> gamma-Glutamyl-beta-aminopropiononitrile + H2O (R03971, EC 2.3.2.2). Catalysed by gamma-glutamyltranspeptidase / glutathione hydrolase: ggt.
  Glycine <=> L-Serine. 5,10-Methylenetetrahydrofolate + Glycine + H2O <=> Tetrahydrofolate + L-Serine (R00945, EC 2.1.2.1). Catalysed by glycine hydroxymethyltransferase: G3341_07270.
